# Novobiocin biosynthesis - Proteus hauseri
KEGG pathway phau00401
Organism: Proteus hauseri (Prokaryotes > Bacteria > Enterobacteria > Proteus)
Projected from a reference pathway through KEGG orthologs, so not all of it need apply to this organism.
Class: Metabolism > Biosynthesis of other secondary metabolites

[Reactions]
- L-Tyrosine <=> 3-(4-Hydroxyphenyl)pyruvate. L-Tyrosine + 2-Oxoglutarate <=> 3-(4-Hydroxyphenyl)pyruvate + L-Glutamate (R00734, EC 2.6.1.1, 2.6.1.57, 2.6.1.9). Catalysed by aspartate aminotransferase: PH4a_13145; histidinol-phosphate aminotransferase: PH4a_12795, PH4a_16640; aromatic-amino-acid transaminase: PH4a_05265.
- Prephenate => 3-(4-Hydroxyphenyl)pyruvate. Prephenate + NAD+ <=> 3-(4-Hydroxyphenyl)pyruvate + CO2 + NADH + H+ (R01728, EC 1.3.1.12). Catalysed by chorismate mutase / prephenate dehydrogenase: tyrA (PH4a_11665).
